L-leucine biosynthesis

Organism: Zea mays Ky21
Source: MaizeGDB_E2P2_Ky21 E2P2 pathway table (computationally predicted pathway/genome database)

Steps:
1. acetyl-CoA + 3-methyl-2-oxobutanoate + H2O => (2S)-2-isopropylmalate + coenzyme A + H+ (EC 2.3.3.13; 2-ISOPROPYLMALATESYN-RXN)
   enzyme: 2-isopropylmalate synthase, encoded by Zm00031ab097170, Zm00031ab204300, Zm00031ab215570, Zm00031ab284160, Zm00031ab289810, Zm00031ab309290, Zm00031ab421770
2. (2S)-2-isopropylmalate <=> 2-isopropylmaleate + H2O (EC 4.2.1.33; 3-ISOPROPYLMALISOM-RXN)
   no enzyme is linked to this step in the database
3. 2-isopropylmaleate + H2O <=> (2R,3S)-3-isopropylmalate (EC 4.2.1.33; RXN-8991)
   no enzyme is linked to this step in the database
4. (2R,3S)-3-isopropylmalate + NAD+ => (2S)-2-isopropyl-3-oxosuccinate + NADH + H+ (EC 1.1.1.85; 3-ISOPROPYLMALDEHYDROG-RXN)
   no enzyme is linked to this step in the database
5. H+ + (2S)-2-isopropyl-3-oxosuccinate => 4-methyl-2-oxopentanoate + CO2 (RXN-7800; spontaneous)
6. L-glutamate + 4-methyl-2-oxopentanoate <=> L-leucine + 2-oxoglutarate (EC 2.6.1.6, 2.6.1.42; BRANCHED-CHAINAMINOTRANSFERLEU-RXN)
   no enzyme is linked to this step in the database

Genes (7): Zm00031ab097170, Zm00031ab204300, Zm00031ab215570, Zm00031ab284160, Zm00031ab289810, Zm00031ab309290, Zm00031ab421770

Identifier: LEUSYN-PWY
Pathway class: L-leucine Biosynthesis
Linked pathways: 3-methyl-2-oxobutanoate -> L-valine biosynthesis
Evidence in the reference record: experimental

Summary (from the reference record of this pathway):
All three branched-chain amino acids, leucine, isoleucine and valine, are essential amino acids, which human and animals must obtain from their diet. The biosynthesis pathways in plants are largely inferred from microbial pathways. Valine and leucine are both derived from pyruvate. Their biosynthesis shares the same initial steps. On the other hand, isoleucine is derived from threonine. However, the isoleucine biosynthesis pathway is almost parallel to valine biosynthesis, except for its first step which involves a threonine deaminase. These two pathways share four common enzymes, each enzyme has dual substrate specificity. Many steps in the branched-chain amino acid biosynthesis pathways are commercially significant targets for herbicides. They include threonine deaminase, acetolactate synthase, and ketol-acid reductoisomerase. This pathway occurs in plastids.
